Poly-(R)-3-hydroxybutanoate biosynthesis in Natrarchaeobius oligotrophus

Class: Biopolymer metabolism. Proteins placed by automatic annotation (unreviewed entries).

Other members. Genes: phaC (EA472_18465, A0A3N6MLH0)
